A KEGG organism pathway
Organism: Ictalurus punctatus (channel catfish) (Eukaryotes > Animals > Fishes > Siluriformes)
Genes are placed on KEGG's reference pathway by orthology. The organism may not use every step.

Interactions and regulation (reference wiring, genes placed by orthology):
- Key: -> activation, -| inhibition, => induced expression, =| repressed expression, --- binding, -+- dissociation, ..> indirect effect, -/- lost interaction, ... state change.
- irak4 --- myd88; irak1
- irak1 -> nfkbiaa/nfkbiab (phosphorylation)
- nfkbiaa/nfkbiab --- rel
- fbxw11a/fbxw11b -> nfkbiaa/nfkbiab (ubiquitination)
- duox -> Hydrogen peroxide
- mapk14b group (mapk14b, mapk13, mapk14a, mapk11, mapk12b, mapk12a, zgc:171775) -> atf2 (phosphorylation)
- ube2d2 group (ube2d2, ube2d3, ube2d4, ube2d1a, ube2d1b, ube2d2l) --- ub2v1/ube2v1/ube2v2; birc2
- ub2v1/ube2v1/ube2v2 --- ube2na
- birc2 --- ube2na
- birc2 --- casp10 group (casp10, casp8, 100304635 [CASP8], 108273129 [CASP8], 108278050 [CASP8]) (ubiquitination)
- casp10 group --- fadd
- map3k7 -> map2k7 (phosphorylation)
- map3k7 --- tab2
- map2k7 -> mapk8a group (mapk8a, mapk8b, mapk10, mapk9) (phosphorylation)
- ikbkb -> nfkb1 (phosphorylation)
- faf1 -| nfkb1

Genes:
- pglyrp6 (108257117): peptidoglycan recognition protein [K01446]
- pglyrp5 (108264553): peptidoglycan recognition protein [K01446]
- fadd (100305064): protein FADD [K02373]
- nfkb1 (108277163): nuclear factor NF-kappa-B p105 subunit isoform X1 [K02580]
- fbxw11a (108275024): F-box and WD repeat domain-containing 11-A isoform X1 [K03362]
- fbxw11b (108277126): F-box and WD repeat domain-containing 11-B isoform X1 [K03362]
- 100304635: caspase 8 [K04398; EC 3.4.22.61]
- casp10 (108266930): caspase-8 isoform X1 [K04398; EC 3.4.22.61]
- casp8 (108273098): caspase-8 isoform X1 [K04398; EC 3.4.22.61]
- 108273129: caspase-8 [K04398; EC 3.4.22.61]
- 108278050: caspase-8 [K04398; EC 3.4.22.61]
- tab2 (108275278): TAK1-binding protein 2 [K04404]
- map3k7 (108256841): mitogen-activated protein kinase kinase kinase 7 isoform X1 [K04427; EC 2.7.11.25]
- map3k4 (108260840): mitogen-activated protein kinase kinase kinase 4 isoform X1 [K04428; EC 2.7.11.25]
- map2k7 (108258614): dual specificity mitogen-activated protein kinase kinase 7 isoform X1 [K04431; EC 2.7.12.2]
- mapk8a (108263675): mitogen-activated protein kinase 8 isoform X1 [K04440; EC 2.7.11.24]
- mapk8b (108274025): mitogen-activated protein kinase 8 isoform X2 [K04440; EC 2.7.11.24]
- mapk10 (108278438): mitogen-activated protein kinase 10 isoform X6 [K04440; EC 2.7.11.24]
- mapk9 (108278622): mitogen-activated protein kinase 9 isoform X1 [K04440; EC 2.7.11.24]
- mapk14b (108254806): mitogen-activated protein kinase 14B isoform X1 [K04441; EC 2.7.11.24]
- mapk13 (108265696): mitogen-activated protein kinase 13 [K04441; EC 2.7.11.24]
- mapk14a (108265726): mitogen-activated protein kinase 14A isoform X1 [K04441; EC 2.7.11.24]
- zgc:171775 (108276094): STKc_p38 domain-containing protein [K04441; EC 2.7.11.24]
- mapk11 (108279456): mitogen-activated protein kinase 11 [K04441; EC 2.7.11.24]
- mapk12b (108279513): mitogen-activated protein kinase 12b [K04441; EC 2.7.11.24]
- mapk12a (124627952): mitogen-activated protein kinase 12 [K04441; EC 2.7.11.24]
- jun (108258130): transcription factor AP-1 [K04448]
- june (108260086): junE proto-oncogene, AP-1 transcription factor subunit [K04448]
- 108267848: transcription factor Jun isoform X1 [K04448]
- atf2 (108266715): cyclic AMP-dependent transcription factor ATF-2 [K04450]
- myd88 (100305041): myeloid differentiation primary response protein MyD88 [K04729]
- irak1 (108265822): interleukin-1 receptor-associated kinase 1 isoform X1 [K04730; EC 2.7.11.1]
- irak4 (100528915): interleukin-1 receptor-associated kinase 4 [K04733; EC 2.7.11.1]
- nfkbiaa (108258222): nuclear factor of kappa light polypeptide gene enhancer in B-cells inhibitor, alpha a [K04734]
- nfkbiab (108269796): nuclear factor of kappa light polypeptide gene enhancer in B-cells inhibitor, alpha b [K04734]
- ube2d2 (100528336): ubiquitin-conjugating enzyme E2 D2 [K06689; EC 2.3.2.23]
- ube2d3 (108263550): ubiquitin-conjugating enzyme E2 D3 isoform X1 [K06689; EC 2.3.2.23]
- ube2d4 (108265473): ubiquitin-conjugating enzyme E2 D4 isoform X1 [K06689; EC 2.3.2.23]
- ube2d1a (108270474): ubiquitin-conjugating enzyme E2 D1a [K06689; EC 2.3.2.23]
- ube2d1b (108274001): ubiquitin-conjugating enzyme E2 D1b isoform X1 [K06689; EC 2.3.2.23]
- ube2d2l (108277237): ubiquitin-conjugating enzyme E2D 2 (UBC4/5 homolog, yeast), like [K06689; EC 2.3.2.23]
- ikbkb (108265675): inhibitor of nuclear factor kappa-B kinase subunit beta isoform X1 [K07209; EC 2.7.11.10]
- rel (108263681): c-Rel proto-oncogene protein [K09254]
- ank2a (108260557): ankyrin-2 isoform X1 [K09255]
- ube2na (100528331): ubiquitin-conjugating enzyme E2 N [K10580; EC 2.3.2.23]
- ub2v1 (100528839): ubiquitin-conjugating enzyme e2 variant 1 [K10704]
- ube2v1 (108255212): ubiquitin-conjugating enzyme E2 variant 1 [K10704]
- ube2v2 (108264029): ubiquitin-conjugating enzyme E2 variant 2 [K10704]
- duox (108275020): dual oxidase 1 [K13411; EC 1.6.3.1, 1.11.1.-]
- birc2 (100304597): baculoviral IAP repeat-containing protein 2 [K16060]
- faf1 (108265731): FAS-associated factor 1 [K20703]

Name of this pathway: Toll and Imd signaling pathway - Ictalurus punctatus (channel catfish)
KEGG pathway ipu04624
Class: Organismal Systems > Immune system

Insects, such as Drosophila, have evolved complex mechanisms to combat microbial infection. TOLL and IMD pathways are responsible for the immune response that functions through the production of antimicrobial peptides (AMPs). The TOLL pathway mainly detects fungi, Gram-positive bacteria and virulence factors (proteases et al.). Activation of the TOLL pathway results in degradation of Cactus and localization of Dorsal and Dif to the nucleus. On the other hand, the IMD pathway responses to Gram-negative bacteria and leads to the activation of Relish. Dorsal, Dif and Relish induce the transcriptional up-regulation of AMPs in the nucleus.
